Organism: Helianthus annuus
Source: MapMan bin assignment (PLAZA 5.0)

Genes assigned to this bin (4):
HanXRQChr01g0006501, HanXRQChr02g0056201, HanXRQChr01g0018191, HanXRQChr16g0524491

MapMan bin: Photosynthesis > calvin cycle > ribulose-1,5-bisphosphat carboxylase/oxygenase (RuBisCo) activity > RuBisCo assembly > assembly factor (RbcX)
Identifier: 1.2.1.2.4
Parent bin: Photosynthesis > calvin cycle > ribulose-1,5-bisphosphat carboxylase/oxygenase (RuBisCo) activity > RuBisCo assembly
